Polyamine metabolism > putrescine biosynthesis > plastidial/nuclear pathway > arginine decarboxylase
Eucalyptus grandis, MapMan bin assignment (PLAZA 5.0)

Identifier: 8.1.1.1
Parent bin: Polyamine metabolism > putrescine biosynthesis > plastidial/nuclear pathway

Genes assigned to this bin (1):
- LOC104453387 (arginine decarboxylase)
